Prephenate biosynthesis in Ramlibacter rhizophilus

Class: Metabolic intermediate biosynthesis. Proteins placed by automatic annotation (unreviewed entries).

Sub-pathway: prephenate from chorismate
Step 1 of 1: chorismate mutase (EC 5.4.99.5); prephenate dehydratase (EC 4.2.1.51). Genes: pheA (EZ242_20160, A0A4Z0BCH8)
  chorismate = prephenate [RHEA:13897]
  prephenate + H(+) = 3-phenylpyruvate + CO2 + H2O [RHEA:21648]
